Organism: Xenopus tropicalis

Ligands in cell-cell communication lists:
- bmp15: listed by ConnectomeDB2025; inferred from the human pair; PMID 12419820
- bmp2: listed by ConnectomeDB2025; inferred from the human pair; PMID 28977600
- bmp4: listed by ConnectomeDB2025; inferred from the human pair; PMID 21102460
- bmp6: listed by ConnectomeDB2025; inferred from the human pair; PMID 10504300
- bmp7: listed by ConnectomeDB2025; inferred from the human pair; PMID 11282024, 8006002, 9748228, 32897189, 33827919
- gdf10: listed by ConnectomeDB2025; inferred from the human pair; PMID 22155034
- gdf2: listed by ConnectomeDB2025; inferred from the human pair; PMID 17311849, 19996292
- inhba: listed by ConnectomeDB2025; inferred from the human pair; PMID 32515349
- inhbb: listed by ConnectomeDB2025; inferred from the human pair; PMID 32515349
- tgfb1: listed by ConnectomeDB2025; inferred from the human pair; PMID 29376829
- tgfb2: listed by ConnectomeDB2025; inferred from the human pair; PMID 21102460

Receptor: acvr1